Organism: Sphingobium terrigena. Proteins placed by automatic annotation (unreviewed entries).

Sub-pathway: UDP from UMP (UMPK route)
Step 1 of 1: UMP kinase (EC 2.7.4.22). Genes: pyrH (D0Z70_09125, A0A418YU07)
  UMP + ATP = UDP + ADP [RHEA:24400]

Sub-pathway: CTP from UDP
Step 2 of 2: CTP synthase (glutamine hydrolyzing) (EC 6.3.4.2). Genes: pyrG (D0Z70_08890, A0A418YTW8)
  UTP + L-glutamine + ATP + H2O = CTP + L-glutamate + ADP + phosphate + 2 H(+) [RHEA:26426]
  UTP + NH4(+) + ATP = CTP + ADP + phosphate + 2 H(+) [RHEA:16597]
  L-glutamine + H2O = L-glutamate + NH4(+) [RHEA:15889]

Pathway: CTP biosynthesis via de novo pathway (pyrimidine metabolism) in Sphingobium terrigena.
